Organism: Actinomyces johnsonii F0542. Proteins placed by automatic annotation (unreviewed entries).

Sub-pathway: CO(2) and NH(3) from urea (urease route)
Step 1 of 1: urease (EC 3.5.1.5). Genes: ureB (HMPREF1979_03270, U1PYP5), ureA (HMPREF1979_03271, U1QF59), ureC (HMPREF1979_03269, U1QGA7)
  urea + 2 H2O + H(+) = hydrogencarbonate + 2 NH4(+) [RHEA:20557]

Pathway: urea degradation (nitrogen metabolism) in Actinomyces johnsonii F0542.
